A KEGG organism pathway
Organism: Flavobacterium collinsii (Prokaryotes > Bacteria > Bacteroidota > Flavobacterium)
Genes are placed on KEGG's reference pathway by orthology. The organism may not use every step.

[Reaction sequence 1]
(1) Pyruvate + Thiamin diphosphate => 2-(alpha-Hydroxyethyl)thiamine diphosphate. Pyruvate + Thiamin diphosphate <=> 2-(alpha-Hydroxyethyl)thiamine diphosphate + CO2 (R00014, EC 1.2.4.1). Catalysed by pyruvate dehydrogenase E1 component subunit alpha: pdhA (TRV642_1588); pyruvate dehydrogenase E1 component subunit beta: TRV642_1503.
(2) 2-(alpha-Hydroxyethyl)thiamine diphosphate + Enzyme N6-(lipoyl)lysine <=> [Dihydrolipoyllysine-residue acetyltransferase] S-acetyldihydrolipoyllysine + Thiamin diphosphate (R03270, EC 1.2.4.1). Catalysed by pyruvate dehydrogenase E1 component subunit alpha: pdhA; pyruvate dehydrogenase E1 component subunit beta: TRV642_1503.
(3) [Dihydrolipoyllysine-residue acetyltransferase] S-acetyldihydrolipoyllysine <=> Acetyl-CoA + Enzyme N6-(dihydrolipoyl)lysine. Acetyl-CoA + Enzyme N6-(dihydrolipoyl)lysine <=> CoA + [Dihydrolipoyllysine-residue acetyltransferase] S-acetyldihydrolipoyllysine (R02569, EC 2.3.1.12). Catalysed by pyruvate dehydrogenase E2 component (dihydrolipoyllysine-residue acetyltransferase): TRV642_1587.
Alternative to steps 1-3: Pyruvate => Acetyl-CoA. Pyruvate + CoA + NAD+ <=> Acetyl-CoA + CO2 + NADH + H+ (R00209, EC 1.2.1.104). Catalysed by pyruvate dehydrogenase E1 component subunit alpha: pdhA; pyruvate dehydrogenase E1 component subunit beta: TRV642_1503; dihydrolipoyl dehydrogenase: odhL (TRV642_2275), lpdA (TRV642_4357); pyruvate dehydrogenase E2 component (dihydrolipoyllysine-residue acetyltransferase): TRV642_1587.
(4) Enzyme N6-(dihydrolipoyl)lysine <=> Enzyme N6-(lipoyl)lysine. Enzyme N6-(dihydrolipoyl)lysine + NAD+ <=> Enzyme N6-(lipoyl)lysine + NADH + H+ (R07618, EC 1.8.1.4). Catalysed by dihydrolipoyl dehydrogenase: odhL, lpdA.

[Reaction sequence 2]
(1) Acetyl-CoA <=> Acetyl phosphate. Acetyl-CoA + Orthophosphate <=> CoA + Acetyl phosphate (R00230, EC 2.3.1.8). Catalysed by phosphate acetyltransferase: pta (TRV642_2866).
(2) Acetyl phosphate <=> Acetate. ATP + Acetate <=> ADP + Acetyl phosphate (R00315, EC 2.7.2.1). Catalysed by acetate kinase: ackA (TRV642_2867).

[Reaction sequence 3]
(1) Phosphoenolpyruvate + CO2 => Oxaloacetate. Orthophosphate + Oxaloacetate <=> H2O + Phosphoenolpyruvate + CO2 (R00345, EC 4.1.1.31). Catalysed by phosphoenolpyruvate carboxylase: TRV642_3186.
(2) Oxaloacetate <=> (S)-Malate. (S)-Malate + NAD+ <=> Oxaloacetate + NADH + H+ (R00342, EC 1.1.1.37). Catalysed by malate dehydrogenase: mdh (TRV642_2420).

[Further reactions]
(S)-Malate <=> Pyruvate + CO2. (S)-Malate + NADP+ <=> Pyruvate + CO2 + NADPH + H+ (R00216, EC 1.1.1.40). Catalysed by malate dehydrogenase (oxaloacetate-decarboxylating)(NADP+): maeB (TRV642_1700).
Phosphoenolpyruvate => Pyruvate. ATP + Pyruvate <=> ADP + Phosphoenolpyruvate (R00200, EC 2.7.1.40). Catalysed by pyruvate kinase: pyk (TRV642_1132).
Acetate <=> Acetyl adenylate. ATP + Acetate <=> Diphosphate + Acetyl adenylate (R00316, EC 6.2.1.1). Catalysed by acetyl-CoA synthetase: acs (TRV642_3260).
Acetyl adenylate <=> Acetyl-CoA. Acetyl adenylate + CoA <=> AMP + Acetyl-CoA (R00236, EC 6.2.1.1). Catalysed by acetyl-CoA synthetase: acs.
Acetyl-CoA => Acetoacetyl-CoA. 2 Acetyl-CoA <=> CoA + Acetoacetyl-CoA (R00238, EC 2.3.1.9). Catalysed by acetyl-CoA C-acetyltransferase: fadI (TRV642_3051), phaA (TRV642_4291).
Acetyl-CoA => (S)-Malate. (S)-Malate + CoA <=> Acetyl-CoA + H2O + Glyoxylate (R00472, EC 2.3.3.9). Catalysed by malate synthase: aceB (TRV642_1791).
Acetyl-CoA => Malonyl-CoA. ATP + Acetyl-CoA + HCO3- <=> ADP + Orthophosphate + Malonyl-CoA (R00742, EC 6.4.1.2). Catalysed by acetyl-CoA carboxylase, biotin carboxylase subunit: accC (TRV642_0639); acetyl-CoA carboxylase carboxyl transferase subunit alpha: accA (TRV642_0050); acetyl-CoA carboxylase carboxyl transferase subunit beta: accD (TRV642_1489); acetyl-CoA carboxylase biotin carboxyl carrier protein: accB (TRV642_0640).
Acetyl-CoA => alpha-Isopropylmalate. alpha-Isopropylmalate + CoA <=> Acetyl-CoA + 3-Methyl-2-oxobutanoic acid + H2O (R01213, EC 2.3.3.13). Catalysed by 2-isopropylmalate synthase: TRV642_3267.
(R)-Lactate <=> Pyruvate. (R)-Lactate + NAD+ <=> Pyruvate + NADH + H+ (R00704, EC 1.1.1.28). Catalysed by D-lactate dehydrogenase: ldhA (TRV642_2068).
Oxaloacetate <=> Phosphoenolpyruvate. ATP + Oxaloacetate <=> ADP + Phosphoenolpyruvate + CO2 (R00341, EC 4.1.1.49). Catalysed by phosphoenolpyruvate carboxykinase (ATP): pck (TRV642_1361).
Phosphoenolpyruvate => Pyruvate. Nucleoside triphosphate + Pyruvate <=> NDP + Phosphoenolpyruvate (R02320, EC 2.7.1.40). Catalysed by pyruvate kinase: pyk.
(S)-Malate <=> Fumarate. (S)-Malate <=> Fumarate + H2O (R01082, EC 4.2.1.2). Catalysed by fumarate hydratase, class I: fumB (TRV642_0891); fumarate hydratase, class II: fumC (TRV642_4474).
(S)-Malate <=> Oxaloacetate. (S)-Malate + FAD <=> Oxaloacetate + FADH2 (R01257, EC 1.1.5.4). Catalysed by malate dehydrogenase (quinone): mqo (TRV642_2713).
Ethanol <=> Acetaldehyde. Ethanol + NADP+ <=> Acetaldehyde + NADPH + H+ (R00746, EC 1.1.1.2). Catalysed by alcohol dehydrogenase (NADP+): yahK (TRV642_1486), yahK (TRV642_3029).
Acetaldehyde <=> Acetate. Acetaldehyde + NAD+ + H2O <=> Acetate + NADH + H+ (R00710, EC 1.2.1.3). Catalysed by aldehyde dehydrogenase (NAD+): aldH (TRV642_4391).

The pathway described above: Pyruvate metabolism - Flavobacterium collinsii
KEGG pathway fcs00620
Class: Metabolism > Carbohydrate metabolism

[Modules complete in this genome]
Phosphate acetyltransferase-acetate kinase pathway, acetyl-CoA => acetate (M00579)
CAM (Crassulacean acid metabolism), dark (M00168)
Pyruvate oxidation, pyruvate => acetyl-CoA (M00307)
